Pathway: Benzoate degradation - Xylanimonas allomyrinae
KEGG pathway xyl00362
Organism: Xylanimonas allomyrinae (Prokaryotes > Bacteria > Actinomycetota > Xylanimonas)
Genes are placed on KEGG's reference pathway by orthology. The organism may not use every step.
Only part of this genome's gene assignments is listed here.
Class: Metabolism > Xenobiotics biodegradation and metabolism

Reactions:
- 2-Oxo-2,3-dihydrofuran-5-acetate => 3-Oxoadipate. 2-Oxo-2,3-dihydrofuran-5-acetate + H2O <=> 3-Oxoadipate (R02991, EC 3.1.1.24). Catalysed by 3-oxoadipate enol-lactonase: ET495_04710.
- Cyclohexane-1-carboxylate => trans-4-Hydroxycyclohexanecarboxylate. Cyclohexane-1-carboxylate + 2 Reduced ferredoxin + Oxygen + 2 H+ <=> trans-4-Hydroxycyclohexanecarboxylate + 2 Oxidized ferredoxin + H2O (R13327, EC 1.14.15.40). Catalysed by 3-phenylpropionate/trans-cinnamate dioxygenase ferredoxin reductase component: ET495_11225.
- Catechol => 2-Hydroxymuconate semialdehyde. Catechol + Oxygen <=> 2-Hydroxymuconate semialdehyde (R00816, EC 1.13.11.2). Catalysed by catechol 2,3-dioxygenase: ET495_01780; catechol 2,3-dioxygenase: ET495_03530.
- 2-Hydroxy-2,4-pentadienoate => 4-Hydroxy-2-oxopentanoate. 2-Hydroxy-2,4-pentadienoate + H2O <=> 4-Hydroxy-2-oxopentanoate (R02601, EC 4.2.1.80). Catalysed by 2-keto-4-pentenoate hydratase: ET495_01745.
- Acetaldehyde <=> Acetyl-CoA. Acetaldehyde + CoA + NAD+ <=> Acetyl-CoA + NADH + H+ (R00228, EC 1.2.1.10). Catalysed by acetaldehyde dehydrogenase: ET495_01750.
- 2-Hydroxymuconate semialdehyde => 2-Hydroxymuconate. 2-Hydroxymuconate semialdehyde + NAD+ + H2O <=> 2-Hydroxymuconate + NADH + H+ (R02762, EC 1.2.1.85). Catalysed by aminomuconate-semialdehyde/2-hydroxymuconate-6-semialdehyde dehydrogenase: ET495_01770.
- 2-Hydroxymuconate <=> gamma-Oxalocrotonate (R03966, EC 5.3.2.6). Catalysed by 4-oxalocrotonate tautomerase: ET495_01765.
- 3-Oxoadipyl-CoA => Succinyl-CoA + Acetyl-CoA. Succinyl-CoA + Acetyl-CoA <=> CoA + 3-Oxoadipyl-CoA (R00829, EC 2.3.1.16). Catalysed by acetyl-CoA acyltransferase: ET495_01255, ET495_05740.
- 3-Carboxy-cis,cis-muconate => 2-Carboxy-2,5-dihydro-5-oxofuran-2-acetate. 2-Carboxy-2,5-dihydro-5-oxofuran-2-acetate <=> 3-Carboxy-cis,cis-muconate (R03307, EC 5.5.1.2). Catalysed by 3-carboxy-cis,cis-muconate cycloisomerase: ET495_13580.
- 3-Oxopimeloyl-CoA => Glutaryl-CoA. 3-Oxopimeloyl-CoA + CoA <=> Glutaryl-CoA + Acetyl-CoA (R05586, EC 2.3.1.16). Catalysed by acetyl-CoA acyltransferase: ET495_01255, ET495_05740.
- Glutaryl-CoA => Crotonoyl-CoA. Glutaryl-CoA + Electron-transferring flavoprotein <=> Crotonoyl-CoA + Reduced electron-transferring flavoprotein + CO2 (R02488, EC 1.3.8.6). Catalysed by glutaryl-CoA dehydrogenase: ET495_14265.
- (S)-3-Hydroxybutanoyl-CoA => Acetoacetyl-CoA. (S)-3-Hydroxybutanoyl-CoA + NADP+ <=> Acetoacetyl-CoA + NADPH + H+ (R01976, EC 1.1.1.157). Catalysed by 3-hydroxybutyryl-CoA dehydrogenase: ET495_16945.
- Acetoacetyl-CoA => Acetyl-CoA. 2 Acetyl-CoA <=> CoA + Acetoacetyl-CoA (R00238, EC 2.3.1.16, 2.3.1.9). Catalysed by acetyl-CoA C-acetyltransferase: ET495_04245, ET495_11570; acetyl-CoA acyltransferase: ET495_01255, ET495_05740.
- 3-Sulfocatechol => 2-Hydroxymuconate. 3-Sulfocatechol + Oxygen + H2O <=> 2-Hydroxymuconate + Sulfite (R07795, EC 1.13.11.2). Catalysed by catechol 2,3-dioxygenase: ET495_01780; catechol 2,3-dioxygenase: ET495_03530.
